Glycine biosynthesis in Rhizobium subbaraonis

Class: Amino-acid biosynthesis. Proteins placed by automatic annotation (unreviewed entries).

Sub-pathway: glycine from L-serine
Step 1 of 1: glycine hydroxymethyltransferase (EC 2.1.2.1). Genes: glyA (SAMN05892877_106117, A0A285UGC3)
  (6R)-5,10-methylene-5,6,7,8-tetrahydrofolate + glycine + H2O = (6S)-5,6,7,8-tetrahydrofolate + L-serine [RHEA:15481]
